2817478.3 (emmamglass/ProbioticsAndWomensHealth): Glycine, serine and threonine metabolism
Organism: Bacillus hominis
32 reactions and 57 genes.
The model file names no subsystems; reactions are grouped by the subsystem or pathway that their identifiers have in BiGG, VMH, KEGG or MetaCyc, so a group may be only a fragment of its pathway.
The model names genes by KEGG entries, such as bmyo:BG05_2537. These are probably homologs, not this organism's own genes.

- Betaine aldehyde + H2O + NAD <=> BET + NADH + 2 H+ in the cytosol. Betaine-Aldehyde Dehydrogenase (EC 1.2.1.8), encoded by bmyo:BG05_2537 or bww:bwei_3645.
- H2O + NADP + Betaine aldehyde <=> NADPH + 2 H+ + BET in the cytosol. P-Cumic Alcohol:Nadp+ Oxidoreductase (EC 1.2.1.8), encoded by bmyo:BG05_2537 or bww:bwei_3645.
- N-gamma-Acetyldiaminobutyrate <=> Ectoine + H2O in the cytosol. Ectoine hydro-lyase (EC 4.2.1.108), encoded by haa:A5892_12670.
- H2O + Ectoine <=> (2S)-2-acetamido-4-aminobutanoate in the cytosol. R09800 (EC 3.5.4.44), encoded by nno:NONO_c26800 or bbev:BBEV_1548.
- H2O + (2S)-2-acetamido-4-aminobutanoate <=> Acetate + L-2,4-Diaminobutyrate in the cytosol. N2-acetyl-L-2,4-diaminobutanoate amidohydrolase (EC 3.5.1.-, 3.5.1.125), encoded by daa:AKL17_0185.
- L-Aspartate4-semialdehyde + L-Glutamate <=> L-2,4-Diaminobutyrate + 2-Oxoglutarate in the cytosol. L-2,4-diaminobutyrate:2-oxoglutarate 4-aminotransferase (EC 2.6.1.-, 2.6.1.76), encoded by mmob:F6R98_00885.
- 2-Oxoglutarate + phosphoserine <=> L-Glutamate + 3-Phosphonooxypyruvate in the cytosol. 3Php Transaminase (EC 2.6.1.52), encoded by bmyo:BG05_2817.
- NAD + 3-Phosphoglycerate <=> 3-Phosphonooxypyruvate + NADH + H+ in the cytosol. Phosphoglycerate Dehydrogenase (EC 1.1.1.95), encoded by bwe:BcerKBAB4_2986 or daq:DAQ1742_03345.
- phosphoserine + H2O => Phosphate + L-Serine in the cytosol. L-O-Phosphoserine phosphohydrolase (EC 3.1.3.3), encoded by bty:Btoyo_4600 or obj:EIO64_02585.
- L-Serine => NH3 + Pyruvate in the cytosol. L-Serine Ammonia-Lyase (EC 4.2.1.13, 4.3.1.17, 4.3.1.19), encoded by bww:bwei_0811 or bcb:BCB4264_A2424 or bty:Btoyo_1383 or bwe:BcerKBAB4_1711.
- L-Serine + Tetrahydrofolate <=> H2O + Glycine + 5-10-Methylenetetrahydrofolate in the cytosol. 5,10-Methylenetetrahydrofolate:glycine hydroxymethyltransferase (EC 2.1.2.1), encoded by rgl:CS053_14505 or bww:bwei_4463.
- Glycine + H+ + Lipoylprotein <=> S-Aminomethyldihydrolipoylprotein + CO2 in the cytosol. Glycine-Cleavage Complex (Lipoylprotein), Mitochondrial (EC 1.4.4.2), encoded by bce:BC4225 or bwe:BcerKBAB4_4080.
- Tetrahydrofolate + S-Aminomethyldihydrolipoylprotein <=> NH3 + 5-10-Methylenetetrahydrofolate + Dihydrolipolprotein in the cytosol. S-Aminomethyldihydrolipoylprotein:(6S)-Tetrahydrofolate Aminomethyltransferase (Ammonia-Forming) (EC 2.1.2.10), encoded by btm:MC28_3519.
- Dihydrolipolprotein + NAD <=> Lipoylprotein + NADH + H+ in the cytosol. dihydrolipoylprotein:NAD+ oxidoreductase (EC 1.8.1.4), encoded by bmyo:BG05_3250 or bwd:CT694_21345 or bwd:CT694_22410.
- Acetyl-CoA + Glycine <=> CoA + L-2-Amino-acetoacetate in the cytosol. Acetyl-Coa:Glycine C-Acetyltransferase (EC 2.3.1.29), encoded by bwe:BcerKBAB4_0534.
- L-Threonine + NAD <=> L-2-Amino-acetoacetate + NADH + H+ in the cytosol. L-Threonine:NAD+ oxidoreductase (EC 1.1.1.103), encoded by spib:G8759_17270.
- L-Serine + Indoleglycerol phosphate <=> H2O + L-Tryptophan + Glyceraldehyde3-phosphate in the cytosol. Tryptophan Synthase (EC 4.2.1.20), encoded by bal:BACI_c12790 or bca:BCE_1362.
- L-Serine + CDP-diacylglycerol <=> CMP + H+ + ps_BS in the cytosol. Cdp-Diacylglycerol:L-Serine 3-Phosphatidyltransferase (EC 2.7.8.8), encoded by ban:BA_1435 or bww:bwei_2400.
- Creatine + H2O => Urea + Sarcosine in the cytosol. Creatine amidinohydrolase (EC 3.5.3.3), encoded by djj:COP05_06865 or mamo:A6B35_32655 or apm:HIMB5_00002710.
- Sarcosine + H2O + O2 => H2O2 + Formaldehyde + Glycine in the cytosol. SARCOX-RXN (EC 1.5.3.1), encoded by bmyo:BG05_3184 or sti:Sthe_0592 or btm:MC28_2027 or psyt:DSAG12_02398.
- ATP + L-Aspartate <=> 4-Phospho-L-aspartate + ADP in the cytosol. Aspartate Kinase (EC 2.7.2.4), encoded by bwe:BcerKBAB4_3569 or bww:bwei_3213.
- NADPH + H+ + 4-Phospho-L-aspartate <=> NADP + Phosphate + L-Aspartate4-semialdehyde in the cytosol. Aspartate-Semialdehyde Dehydrogenase (EC 1.2.1.11), encoded by bwe:BcerKBAB4_3570 or kci:CKCE_0405 or bwe:BcerKBAB4_2241.
- NAD + L-Homoserine <=> NADH + H+ + L-Aspartate4-semialdehyde in the cytosol. Homoserine Dehydrogenase (EC 1.1.1.3), encoded by bcef:BcrFT9_04337 or bww:bwei_2303 or bcx:BCA_2030.
- NADP + L-Homoserine <=> NADPH + H+ + L-Aspartate4-semialdehyde in the cytosol. Homoserine Dehydrogenase (EC 1.1.1.3), encoded by bcef:BcrFT9_04337 or bww:bwei_2303 or bcx:BCA_2030.
- NAD + Glycerate <=> Hydroxypyruvate + NADH + H+ in the cytosol. D-Glycerate Dehydrogenase (EC 1.1.1.26, 1.1.1.29, 1.1.1.81), encoded by bcg:BCG9842_B3876 or btc:CT43_CH4906.
- NADP + Glycerate <=> NADPH + H+ + Hydroxypyruvate in the cytosol. D-Glycerate Dehydrogenase (EC 1.1.1.79, 1.1.1.81), encoded by btc:CT43_CH4906.
- Cystathionine + H2O => NH3 + L-Cysteine + 2-Oxobutyrate in the cytosol. Cystathionine gamma-lyase (EC 4.4.1.1), encoded by bce:BC4366.
- ATP + L-Homoserine => ADP + H+ + O-Phospho-L-homoserine in the cytosol. ATP:L-homoserine O-phosphotransferase (EC 2.7.1.39), encoded by ipo:Ilyop_0668 or kuy:FY550_02465 or hsw:Hsw_PA0101 or bwe:BcerKBAB4_1835 or tur:AT726_10205.
- O-Phospho-L-homoserine + H2O => Phosphate + L-Threonine in the cytosol. O-Phospho-L-homoserine phospho-lyase (adding water) (EC 4.2.3.1, 4.2.99.2), encoded by bww:bwei_3048.
- L-Threonine => NH3 + 2-Oxobutyrate in the cytosol. L-serine dehydratase (EC 4.3.1.19), encoded by bcb:BCB4264_A2424 or bwe:BcerKBAB4_1711.
- D-Serine => NH3 + Pyruvate in the cytosol. D-Serine Ammonia-Lyase (EC 4.3.1.18), encoded by bwe:BcerKBAB4_1650.
- Aminoacetone + H2O + O2 => NH3 + H2O2 + 2-Oxopropanal in the cytosol. Aminoacetone:Oxygen Oxidoreductase(Deaminating) (EC 1.4.3.21, 1.4.3.4), encoded by btf:YBT020_10535 or bww:bwei_3087.

Genes: bww:bwei_0811, bcb:BCB4264_A2424, bty:Btoyo_1383, bwe:BcerKBAB4_1711, bmyo:BG05_3250, bwd:CT694_21345, bwd:CT694_22410, bmyo:BG05_3184, sti:Sthe_0592, btm:MC28_2027, psyt:DSAG12_02398, spib:G8759_17270, bww:bwei_3048, bmyo:BG05_2537, bww:bwei_3645, haa:A5892_12670, bty:Btoyo_4600, obj:EIO64_02585, djj:COP05_06865, mamo:A6B35_32655, apm:HIMB5_00002710, mmob:F6R98_00885, nno:NONO_c26800, bbev:BBEV_1548, bwe:BcerKBAB4_3569, bww:bwei_3213, bcg:BCG9842_B3876, btc:CT43_CH4906, bce:BC4225, bwe:BcerKBAB4_4080, bce:BC4366, bwe:BcerKBAB4_3570, kci:CKCE_0405, bwe:BcerKBAB4_2241, ipo:Ilyop_0668, kuy:FY550_02465, hsw:Hsw_PA0101, bwe:BcerKBAB4_1835, tur:AT726_10205, bcef:BcrFT9_04337, bww:bwei_2303, bcx:BCA_2030, btm:MC28_3519, bwe:BcerKBAB4_0534, bwe:BcerKBAB4_2986, daq:DAQ1742_03345, rgl:CS053_14505, bww:bwei_4463, bal:BACI_c12790, bca:BCE_1362, bwe:BcerKBAB4_1650, ban:BA_1435, bww:bwei_2400, btf:YBT020_10535, bww:bwei_3087, bmyo:BG05_2817, daa:AKL17_0185